Organism: Nelumbo nucifera
Source: SacredlotusCyc enzyme list, placed on PMN pathways by enzyme name (computationally predicted pathway/genome database)

Reaction steps:
1. dioxygen + myo-inositol => aldehydo-D-glucuronate + H+ + H2O (EC 1.13.99.1)
   enzyme: myo-inositol oxygenase, encoded by LOC104587839, LOC104588229, LOC104588231, LOC104604456
2. D-glucopyranuronate + ATP => α-D-glucuronate 1-phosphate + ADP + H+ (EC 2.7.1.43)
   enzyme: glucuronokinase, encoded by LOC104609220, LOC104609170
3. H+ + α-D-glucuronate 1-phosphate + UTP <=> UDP-α-D-glucuronate + diphosphate (EC 2.7.7.44)
   enzyme: glucuronate-1-phosphate uridylyltransferase, encoded by LOC104606683

Genes (7): LOC104587839, LOC104588229, LOC104588231, LOC104604456, LOC104609220, LOC104609170, LOC104606683

This is the pathway UDP-α-D-glucuronate biosynthesis (from myo-inositol)

Identifier: PWY-4841
Synonyms: UDP-D-GlcA biosynthesis; UDP-D-glucuronic acid biosynthesis; inositol oxidation pathway
Pathway class: Cyclitol Degradation; UDP-sugar Biosynthesis
Linked pathways: UDP-α-D-glucuronate -> UDP-α-D-galacturonate biosynthesis I (from UDP-D-glucuronate) -> UDP-α-D-xylose biosynthesis
Evidence in the reference record: experimental
References: PMID 14976233, 15660207, 11554483, 5570433

Summary (from the reference record of this pathway):
General Background In plants, a large amount of the cell-wall biomass is derived from the precursor UDP-glucuronate (UDP-GlcA) through the complex interconversion of nucleotide sugars (for review see [PMID 15134748]). UDP-GlcA is converted to a number of other sugars including UDP-galacturonate, UDP-xylose and UDP-arabinose. UDP-GlcA is synthesized in plants via two independent routes. The more predominant route involves the direct oxidation of UDP-glucose by UDP-glucose dehydrogenase (see UDP-α-D-glucose + H2O + 2 NAD+ => UDP-α-D-glucuronate + 2 NADH + 3 H+). A second pathway (this pathway) however has been described in plants and relies on the oxygenation of myo-inositol. Free myo-inositol is synthesized from glucose-6-phosphate, phytate or acquired from exogenous sources. Key Notes on the Enzymes: Within the inositol oxygenase pathway, myo-inositol is converted into free GlcA by myo-inositol oxygenase (MIOX, EC 1.13.99.1). This enzyme is a key committing step in the pathway as it catalyzes the thermodynamically irreversible oxygenative cleavage of myo-inositol to GlcA. The second step of the pathway involves the conversion of GlcA into GlcA 1-phosphate. This reaction is catalyzed by a glucuronokinase in the presence of ATP and Mg2+. This catalytic activity has been reported in several plants (for example, Zea mays, Nicotiana tabacum, and Glycine max ). It was first characterized in more detail only in Phaseolus aureus and Lilium longifolium [PMID 192151, 13661996], but work on the latter enzyme eventually allowed for the identification of a full-length functional glucuronokinase in Arabidopsis thaliana [PMID 19951951]. The last step of the pathway is catalyzed by enzymes with UDP-glucuronate pyrophosphate activity. One enzyme partially purified from barley seedlings was shown to catalyze the conversion of GlcA 1-phosphate into UDP-GlcA [PMID 5570433]. The study of this enzyme suggested that the production of UDP-GlcA from myo-inositol might be the predominant route in young barley seedlings. A second enzyme isolated from pea sprouts was also shown to catalyze this reaction. Interestingly, this enzyme was able to convert a wide range of monosaccharides 1-phosphate to their activated UDP-sugar form. This enzyme was postulated to be involved in the formation of UDP-sugars at the end of salvage pathways in higher plants [PMID 15326166].
